Organism: Naasia lichenicola. Proteins placed by automatic annotation (unreviewed entries).

Sub-pathway: (S)-tetrahydrodipicolinate from L-aspartate
Step 1 of 4: aspartate kinase (EC 2.7.2.4). Genes: E6C64_09810 (A0A4S4FN59)
  L-aspartate + ATP = 4-phospho-L-aspartate + ADP [RHEA:23776]
Step 2 of 4: aspartate-semialdehyde dehydrogenase (EC 1.2.1.11). Genes: asd (E6C64_09805, A0A4S4FLF5)
  L-aspartate 4-semialdehyde + phosphate + NADP(+) = 4-phospho-L-aspartate + NADPH + H(+) [RHEA:24284]
Step 3 of 4: 4-hydroxy-tetrahydrodipicolinate synthase (EC 4.3.3.7). Genes: dapA (E6C64_04540, A0A4S4FS53)
  L-aspartate 4-semialdehyde + pyruvate = (2S,4S)-4-hydroxy-2,3,4,5-tetrahydrodipicolinate + H2O + H(+) [RHEA:34171]
Step 4 of 4: 4-hydroxy-tetrahydrodipicolinate reductase (EC 1.17.1.8). Genes: dapB (E6C64_04575, A0A4S4FQZ6)
  (S)-2,3,4,5-tetrahydrodipicolinate + NAD(+) + H2O = (2S,4S)-4-hydroxy-2,3,4,5-tetrahydrodipicolinate + NADH + H(+) [RHEA:35323]
  (S)-2,3,4,5-tetrahydrodipicolinate + NADP(+) + H2O = (2S,4S)-4-hydroxy-2,3,4,5-tetrahydrodipicolinate + NADPH + H(+) [RHEA:35331]

Sub-pathway: LL-2,6-diaminopimelate from (S)-tetrahydrodipicolinate (succinylase route)
Step 1 of 3: 2,3,4,5-tetrahydropyridine-2,6-dicarboxylate N-succinyltransferase (EC 2.3.1.117). Genes: dapD (E6C64_16760, A0A4S4FER0)
  (S)-2,3,4,5-tetrahydrodipicolinate + succinyl-CoA + H2O = (S)-2-succinylamino-6-oxoheptanedioate + CoA [RHEA:17325]

Sub-pathway: DL-2,6-diaminopimelate from LL-2,6-diaminopimelate
Step 1 of 1: diaminopimelate epimerase (EC 5.1.1.7). Genes: dapF (E6C64_04455, A0A4S4FQX7)
  (2S,6S)-2,6-diaminopimelate = meso-2,6-diaminopimelate [RHEA:15393]

Sub-pathway: L-lysine from DL-2,6-diaminopimelate
Step 1 of 1: diaminopimelate decarboxylase (EC 4.1.1.20). Genes: lysA (E6C64_05335, A0A4S4FM03)
  meso-2,6-diaminopimelate + H(+) = L-lysine + CO2 [RHEA:15101]

Pathway: L-lysine biosynthesis via DAP pathway (amino-acid biosynthesis) in Naasia lichenicola.
